One subsystem of EMBL GEMs Lactobacillus acetotolerans NBRC 13120, a genome-scale metabolic model of Lactobacillus acetotolerans NBRC 13120: 4 reactions and 2 genes.
The model file names no subsystems; reactions are grouped by the subsystem or pathway that their identifiers have in BiGG, VMH, KEGG or MetaCyc, so a group may be only a fragment of its pathway.

reaction | equation | compartment | EC | gene rule | PMID
Nicotinamide ribonucleotide phosphohydrolase | H2O + NMN => Phosphate + N Ribosylnicotinamide C11H15N2O5 | cytosol | 3.1.3.5 | WP_060459266.1 or WP_060459499.1 | -
Purine nucleoside phosphorylase | Phosphate + N Ribosylnicotinamide C11H15N2O5 <=> H+ + Nicotinamide + Alpha-D-Ribose 1-phosphate | cytosol | 2.4.2.1 | - | -
Nicotinate D-ribonucleotide synthase (ATP) | ATP + Nicotinate D-ribonucleoside => ADP + H+ + Nicotinate D-ribonucleotide | cytosol | 2.7.1.173 | WP_060459266.1 or WP_060459499.1 | -
5'-nucleotidase | H2O + Nicotinate D-ribonucleotide => Phosphate + Nicotinate D-ribonucleoside | cytosol | 3.1.3.5 | - | -

Subsystem: NAD Metabolism